# Vradi0171s00110 targets

Organism: Vigna radiata
Source: PlantRegMap
Method: promoter scan with the factor's binding motif, no further support

Genes with the motif in their promoter (253):
Vradi05g13230, Vradi0223s00140, Vradi0350s00030, Vradi07g14550, Vradi11g09350, Vradi08g05010, Vradi05g14580, Vradi04g09660, Vradi10g03320, Vradi0300s00050, Vradi07g04230, Vradi0253s00010, Vradi08g23300, Vradi0387s00010, Vradi02g13980, Vradi0208s00060, Vradi06g05050, Vradi10g10980, Vradi10g01780, Vradi03g04640, Vradi10g01050, Vradi06g14830, Vradi09g06110, Vradi06g06640, Vradi07g16140,
Vradi07g15320, Vradi03g01800, Vradi01g13590, Vradi07g09810, Vradi08g05440, Vradi0329s00030, Vradi05g05450, Vradi02g00590, Vradi05g15820, Vradi0086s00020, Vradi0147s00040, Vradi10g00160, Vradi10g05100, Vradi07g12240, Vradi0215s00270, Vradi11g07700, Vradi0223s00130, Vradi0387s00030, Vradi08g21290, Vradi02g08160, Vradi10g08500, Vradi06g05400, Vradi05g10990, Vradi07g09860, Vradi07g00960,
Vradi01g00850, Vradi03g02700, Vradi10g05230, Vradi0023s00050, Vradi04g05490, Vradi01g05040, Vradi05g18210, Vradi10g04660, Vradi0133s00380, Vradi02g09990, Vradi02g07050, Vradi11g04400, Vradi07g09150, Vradi09g08770, Vradi0534s00020, Vradi03g09970, Vradi05g13490, Vradi0171s00070, Vradi04g02150, Vradi07g23460, Vradi11g07840, Vradi05g22550, Vradi09g02450, Vradi08g14180, Vradi03g02990,
Vradi05g11250, Vradi0222s00150, Vradi05g11700, Vradi03g00700, Vradi10g04480, Vradi09g05130, Vradi02g11780, Vradi0007s01490, Vradi08g20480, Vradi02g00260, Vradi0122s00380, Vradi05g07600, Vradi10g09070, Vradi0213s00040, Vradi0007s00450, Vradi0183s00400, Vradi0321s00080, Vradi07g15810, Vradi0134s00170, Vradi0386s00020, Vradi07g16760, Vradi0239s00090, Vradi03g00470, Vradi08g01580, Vradi05g20180,
Vradi01g02820, Vradi0154s00190, Vradi08g18690, Vradi01g05400, Vradi08g17550, Vradi05g20140, Vradi0212s00010, Vradi10g09750, Vradi04g01260, Vradi07g13290, Vradi08g11380, Vradi01g01400, Vradi06g07560, Vradi07g02930, Vradi07g21270, Vradi11g08440, Vradi11g10530, Vradi07g00360, Vradi10g07540, Vradi07g06360, Vradi09g00150, Vradi0207s00070, Vradi11g01880, Vradi08g07640, Vradi0315s00080,
Vradi0083s01020, Vradi11g11030, Vradi08g10080, Vradi0377s00040, Vradi08g12190, Vradi05g03160, Vradi03g08570, Vradi07g15510, Vradi0222s00020, Vradi01g03540, Vradi05g23510, Vradi07g03930, Vradi01g05690, Vradi07g14990, Vradi05g23280, Vradi07g09830, Vradi0073s00220, Vradi0154s00220, Vradi0471s00010, Vradi01g14220, Vradi07g14260, Vradi0253s00250, Vradi01g13080, Vradi0161s00440, Vradi10g07500,
Vradi08g02210, Vradi11g04180, Vradi0276s00040, Vradi11g02530, Vradi0023s00020, Vradi07g09440, Vradi07g16120, Vradi11g08710, Vradi02g00850, Vradi05g11950, Vradi03g00460, Vradi0396s00040, Vradi08g12310, Vradi07g22000, Vradi07g24320, Vradi06g10100, Vradi09g01540, Vradi07g09370, Vradi0198s00100, Vradi09g00990, Vradi03g09220, Vradi03g08040, Vradi0169s00100, Vradi0431s00010, Vradi07g24750,
Vradi05g19960, Vradi06g08780, Vradi07g10640, Vradi11g04570, Vradi09g07460, Vradi01g07320, Vradi07g26600, Vradi10g02960, Vradi06g10780, Vradi0315s00090, Vradi09g04270, Vradi01g09570, Vradi0137s00220, Vradi05g09230, Vradi0246s00330, Vradi08g20760, Vradi06g03700, Vradi0247s00110, Vradi07g23140, Vradi04g05620, Vradi0108s00010, Vradi10g11900, Vradi05g14030, Vradi11g04740, Vradi08g20560,
Vradi10g01740, Vradi05g03440, Vradi08g14030, Vradi0083s00600, Vradi08g04050, Vradi06g05100, Vradi01g05750, Vradi05g21290, Vradi11g07440, Vradi07g02840, Vradi0153s00050, Vradi06g09470, Vradi07g15000, Vradi0073s00090, Vradi05g00620, Vradi04g09860, Vradi02g09840, Vradi06g09710, Vradi0146s00300, Vradi04g04500, Vradi05g17230, Vradi08g03710, Vradi08g12800, Vradi07g05990, Vradi01g05130,
Vradi09g01400, Vradi05g05800, Vradi02g04270, Vradi04g04300, Vradi01g05120, Vradi05g11190, Vradi0215s00230, Vradi11g02520, Vradi02g04660, Vradi04g01250, Vradi11g03760, Vradi07g16880, Vradi06g14920, Vradi07g13330, Vradi10g09310, Vradi0179s00460, Vradi01g13150, Vradi05g09220, Vradi0308s00020, Vradi0043s00230, Vradi02g03230, Vradi02g11700, Vradi08g21050, Vradi11g00080, Vradi07g28300,
Vradi0361s00030, Vradi08g20300, Vradi07g24580
